# Sulfur metabolism - Cobetia amphilecti
KEGG pathway camh00920
Organism: Cobetia amphilecti (Prokaryotes > Bacteria > other Gammaproteobacteria > Cobetia)
Genes are placed on KEGG's reference pathway by orthology. The organism may not use every step.
Class: Metabolism > Energy metabolism

## Cysteine biosynthesis, serine => cysteine (module M00021, complete in this genome)
1) L-Serine => O-Acetyl-L-serine. L-Serine + Acetyl-CoA <=> O-Acetyl-L-serine + CoA (R00586, EC 2.3.1.30). Catalysed by serine O-acetyltransferase: cysE (LCW13_14455).
2) O-Acetyl-L-serine + Hydrogen sulfide => L-Cysteine. O-Acetyl-L-serine + Hydrogen sulfide <=> L-Cysteine + Acetate (R00897, EC 2.5.1.47). Catalysed by cysteine synthase: LCW13_14045, cysK (LCW13_02795).

## Assimilatory sulfate reduction, sulfate => H2S (module M00176, partly present)
1) Sulfate <=> Adenylyl sulfate. ATP + Sulfate <=> Diphosphate + Adenylyl sulfate (R00529, EC 2.7.7.4). Catalysed by bifunctional enzyme CysN/CysC: cysN (LCW13_10720); sulfate adenylyltransferase subunit 1: cysN (LCW13_05325); sulfate adenylyltransferase subunit 2: cysD (LCW13_05320), cysD (LCW13_10725).
2) Adenylyl sulfate => 3'-Phosphoadenylyl sulfate. ATP + Adenylyl sulfate <=> ADP + 3'-Phosphoadenylyl sulfate (R00509, EC 2.7.1.25). Catalysed by bifunctional enzyme CysN/CysC: cysN.
3) 3'-Phosphoadenylyl sulfate => Sulfite. Thioredoxin + 3'-Phosphoadenylyl sulfate <=> Thioredoxin disulfide + Sulfite + Adenosine 3',5'-bisphosphate (R02021, EC 1.8.4.8). Catalysed by phosphoadenosine phosphosulfate reductase: LCW13_02905.
4) Sulfite <=> Hydrogen sulfide. Hydrogen sulfide + 3 NADP+ + 3 H2O <=> Sulfite + 3 NADPH + 3 H+ (R00858, EC 1.8.1.2). Catalysed by sulfite reductase (NADPH) hemoprotein beta-component: LCW13_09120.

## Further reactions
* 3-(Methylthio)propanoyl-CoA => 3-(Methylthio)acryloyl-CoA. 3-(Methylthio)propanoyl-CoA + Acceptor <=> 3-(Methylthio)acryloyl-CoA + Reduced acceptor (R11130, EC 1.3.99.41). Catalysed by 3-(methylsulfanyl)propanoyl-CoA dehydrogenase: LCW13_02880.
* 3'-Phosphoadenylyl sulfate => Adenylyl sulfate. 3'-Phosphoadenylyl sulfate + H2O <=> Adenylyl sulfate + Orthophosphate (R00508, EC 3.1.3.7). Catalysed by 3'(2'), 5'-bisphosphate nucleotidase: cysQ (LCW13_10730), cysQ (LCW13_12175).
* O-Succinyl-L-homoserine + Hydrogen sulfide => Succinate + L-Homocysteine. O-Succinyl-L-homoserine + Hydrogen sulfide <=> L-Homocysteine + Succinate (R01288, EC 2.5.1.-). Catalysed by O-succinylhomoserine sulfhydrylase: LCW13_05220.
* Hydrogen sulfide => Polysulfide. n Hydrogen sulfide + n Quinone <=> Polysulfide + n Hydroquinone (R10152, EC 1.8.5.4). Catalysed by sulfide:quinone oxidoreductase: LCW13_09565.
* Thiosulfate => Sulfite. Thiosulfate + Cyanide ion <=> Sulfite + Thiocyanate (R01931, EC 2.8.1.1). Catalysed by thiosulfate/3-mercaptopyruvate sulfurtransferase: LCW13_04630, LCW13_05405; thiosulfate sulfurtransferase: glpE (LCW13_15030).
* L-Homoserine => O-Succinyl-L-homoserine. Succinyl-CoA + L-Homoserine <=> CoA + O-Succinyl-L-homoserine (R01777, EC 2.3.1.46). Catalysed by homoserine O-acetyltransferase/O-succinyltransferase: LCW13_00960.

## Modules complete in this genome
* Cysteine biosynthesis, serine => cysteine (M00021)
* Dimethylsulfoniopropionate (DMSP) degradation, cleavage pathway, DMSP => acetyl-CoA (M00991)
